# Cell adhesion molecules - Desmodus rotundus (common vampire bat)
KEGG pathway dro04514
Organism: Desmodus rotundus (common vampire bat) (Eukaryotes > Animals > Mammals > Chiroptera)
Derived from the reference map by orthology, which does not show that the pathway is active here.
Class: Environmental Information Processing > Signaling molecules and interaction

Cell adhesion molecules (CAMs) are (glyco)proteins expressed on the cell surface and play a critical role in a wide array of biologic processes that include hemostasis, the immune response, inflammation, embryogenesis, and development of neuronal tissue. There are four main groups: the integrin family, the immunoglobulin superfamily, selectins, and cadherins. Membrane proteins that mediate immune cell–cell interactions fall into different categories, namely those involved in antigen recognition, costimulation and cellular adhesion. Furthermore cell-cell adhesions are important for brain morphology and highly coordinated brain functions such as memory and learning. During early development of the nervous system, neurons elongate their axons towards their targets and establish and maintain synapses through formation of cell-cell adhesions. Cell-cell adhesions also underpin axon-axon contacts and link neurons with supporting schwann cells and oligodendrocytes.

[Interactions and regulation (reference wiring, genes placed by orthology)]
CD58 activates CD2.
CLDN34 group (CLDN34, CLDN11, CLDN25, CLDN17, CLDN8, CLDN23, CLDN20, CLDN15, CLDN18, CLDN5, CLDN7, CLDN2, CLDN3, CLDN4, CLDN10, CLDN6, CLDN9, CLDN19, CLDN16, CLDN1, CLDN14, CLDN22, CLDN12, 112306761 [CLDN]) binds CLDN34 group.
OCLN binds OCLN.
F11R binds F11R and the complex of ITGB2 + ITGAL.
The complex of ITGB2 + ITGAL activates ICAM1.
ICAM3 binds the complex of ITGB2 + ITGAL.
NECTIN3 binds NECTIN1.
CD80 activates CD28, CTLA4 and CD274.
CD86 activates CD28 and CTLA4.
ICOSLG activates ICOS, CD28 and CTLA4.
VSIR activates IGSF11.
CD274 activates CD80.
112297492 [MHC1] group (112297492 [MHC1], 112313872 [MHC1], 112313873 [MHC1], 112313875 [MHC1], 112313876 [MHC1], 112313879 [MHC1], 112313880 [MHC1], 112314045 [MHC1], 112314059 [MHC1], 112314061 [MHC1], 112314062 [MHC1], 112314063 [MHC1], 112314064 [MHC1], 112302342 [MHC1], 112302447 [MHC1], 112302469 [MHC1]) activates CD8A/CD8B.
ICAM3/ICAM1/ICAM2 activates the complex of ITGB2 + ITGAL.
F11R binds JAM2 and JAM3.
JAM3 binds JAM2 and JAM3.
JAM2 binds JAM2 and JAM3.
ESAM binds ESAM.
CDH5 binds CDH5.
ICAM2 binds the complex of ITGB2 + ITGAL and the complex of ITGB2 + ITGAM.
The complex of ITGB2 + ITGAM activates ICAM1.
JAM3 binds the complex of ITGB2 + ITGAM.
CDH2 activates CDH2.
L1CAM binds NCAM1/NCAM2 and L1CAM.
NCAM1/NCAM2 binds NCAM1/NCAM2.
CADM1 binds CADM1.
NEGR1 binds NEGR1.
NFASC binds the complex of CNTNAP1 + CNTN1.
CNTN2 binds the complex of CNTNAP2 + CNTN2.
NECTIN1 activates NECTIN1.
CDH1 activates CDH1.
112302159 [MHC2] group (112302159 [MHC2], 112302160 [MHC2], 112302240 [MHC2], 112302328 [MHC2], 112302354 [MHC2]) activates CD4.
CD274 activates PDCD1.
CD40 binds CD40LG.
PVR activates CD226 and TIGIT.
NECTIN2 activates CD226 and TIGIT.
NECTIN3 activates TIGIT.
PECAM1 binds PECAM1.
CD99/CD99L2 binds CD99/CD99L2.
The complex of ITGA9 + ITGB1 activates VCAM1.
VCAM1 binds the complex of ITGB7 + ITGA4.
JAM2 binds the complex of ITGB1 + ITGA4.
The complex of ITGB1 + ITGA4 activates VCAM1.
LRRC4C activates NTNG1.
LRRC4 activates NTNG2.
LRRC4B activates PTPRF.
MPZ binds MPZ.
MAG binds MAG.
CDH1 binds CDH1.
CDH2 binds CDH2.
PDCD1LG2 activates PDCD1.
ALCAM binds CD6.
CD40LG activates CD40.
CD28 activates CD80.
CD58 binds CD2.
JAM3 binds the complex of ITGB2 + ITGAM.
SELP binds SELPLG.
SELPLG activates SELP and SELE.
SELE binds GLG1.
CD34 binds SELL.
SELL binds MADCAM1.
MADCAM1 binds the complex of ITGB7 + ITGA4.
NRXN1/NRXN3/NRXN2 activates NLGN3 group (NLGN3, NLGN2, NLGN1, NLGN4X).
PTPRS binds SLITRK1 group (SLITRK1, SLITRK2, SLITRK4, SLITRK5, SLITRK6).
PTPRD binds SLITRK3.
NECTIN2 binds NECTIN3.
The complex of ITGB2 + ITGAL activates CD226 and ICAM3/ICAM1/ICAM2.
ICAM3/ICAM1/ICAM2 activates the complex of ITGB2 + ITGAL.
ICAM3/ICAM1/ICAM2 binds the complex of ITGB2 + ITGAL.
ICAM2 binds the complex of ITGB2 + ITGAL.
PECAM1 activates PECAM1.
CNTN1 activates NRCAM.
NCAM1/NCAM2 activates NCAM1/NCAM2.
CADM3 binds CADM3.
PTPRM binds PTPRM.
NFASC binds the complex of CNTNAP1 + CNTN1.
CDH3 binds CDH3.
PTPRC binds CD22.
SPN binds SIGLEC1.
ICAM3/ICAM1/ICAM2 binds the complex of ITGB2 + ITGAL.
L1CAM activates L1CAM.
CNTN2 binds CNTN2 and L1CAM.
CNTN2 binds the complex of CNTNAP2 + CNTN2.
CDH4 activates CDH4.
CDH15 binds CDH15.

[Genes]
CD58 (112314034): lymphocyte function-associated antigen 3 isoform X1 [K06492]
CD2 (112314019): T-cell surface antigen CD2 [K06449]
VSIR (112305474): V-type immunoglobulin domain-containing suppressor of T-cell activation [K23268]
IGSF11 (112320471): immunoglobulin superfamily member 11 [K06791]
CD80 (112320475): T-lymphocyte activation antigen CD80 [K05412]
CD274 (112302711): programmed cell death 1 ligand 1 [K06745]
CD28 (112307972): T-cell-specific surface glycoprotein CD28 [K06470]
CD86 (112320646): T-lymphocyte activation antigen CD86 [K05413]
CTLA4 (112307993): cytotoxic T-lymphocyte protein 4 isoform X1 [K06538]
ICOSLG (112304330): ICOS ligand isoform X1 [K06710]
ICOS (112307652): inducible T-cell costimulator [K06713]
112302159: DLA class II histocompatibility antigen, DR-1 beta chain-like [K06752]
112302160: SLA class II histocompatibility antigen, DQ haplotype D alpha chain-like [K06752]
112302240: HLA class II histocompatibility antigen, DM beta chain isoform X1 [K06752]
112302328: HLA class II histocompatibility antigen, DR alpha chain [K06752]
112302354: HLA class II histocompatibility antigen, DM alpha chain [K06752]
CD4 (112322003): T-cell surface glycoprotein CD4 [K06454]
112297492: RLA class I histocompatibility antigen, alpha chain 11/11-like [K06751]
112313872: patr class I histocompatibility antigen, alpha chain E-like [K06751]
112313873: patr class I histocompatibility antigen, A-2 alpha chain-like [K06751]
112313875: patr class I histocompatibility antigen, A-126 alpha chain-like [K06751]
112313876: patr class I histocompatibility antigen, B-1 alpha chain-like [K06751]
112313879: LOW QUALITY PROTEIN: HLA class I histocompatibility antigen, B-39 alpha chain-like [K06751]
112313880: HLA class I histocompatibility antigen, B-15 alpha chain-like [K06751]
112314045: HLA class I histocompatibility antigen, A-36 alpha chain-like isoform X1 [K06751]
112314059: saoe class I histocompatibility antigen, A alpha chain-like isoform X1 [K06751]
112314061: patr class I histocompatibility antigen, A-126 alpha chain-like isoform X1 [K06751]
112314062: HLA class I histocompatibility antigen, B-48 alpha chain-like [K06751]
112314063: patr class I histocompatibility antigen, A-126 alpha chain-like [K06751]
112314064: patr class I histocompatibility antigen, A-126 alpha chain-like [K06751]
112302342: patr class I histocompatibility antigen, A-126 alpha chain-like [K06751]
112302447: H-2 class I histocompatibility antigen, Q9 alpha chain-like [K06751]
112302469: patr class I histocompatibility antigen, A-126 alpha chain-like [K06751]
CD8A (112302983): T-cell surface glycoprotein CD8 alpha chain [K06458]
CD8B (112302981): T-cell surface glycoprotein CD8 beta chain [K06459]
PDCD1LG2 (112302897): programmed cell death 1 ligand 2 [K06708]
CD276 (112301892): CD276 antigen isoform X1 [K06746]
VTCN1 (112313993): V-set domain-containing T-cell activation inhibitor 1 [K06747]
PDCD1 (112308039): programmed cell death protein 1 [K06744]
CD40 (112304112): tumor necrosis factor receptor superfamily member 5 [K03160]
CD40LG (112307303): CD40 ligand isoform X1 [K03161]
ALCAM (112320404): CD166 antigen isoform X1 [K06547]
CD6 (112317206): T-cell differentiation antigen CD6 [K06456]
PVR (112312859): poliovirus receptor [K06539]
CD226 (112322850): LOW QUALITY PROTEIN: CD226 antigen [K06567]
NECTIN2 (112312912): nectin-2 isoform X1 [K06531]
TIGIT (112320511): T-cell immunoreceptor with Ig and ITIM domains [K16350]
ITGAL (112304654): integrin alpha-L isoform X1 [K05718]
ITGB2 (112304402): integrin beta-2 [K06464]
ICAM1 (112301541): intercellular adhesion molecule 1 [K06490]
ICAM2 (112316333): intercellular adhesion molecule 2 [K06523]
ICAM3 (112301532): LOW QUALITY PROTEIN: intercellular adhesion molecule 3 [K06486]
CD22 (112320238): B-cell receptor CD22 isoform X1 [K06467]
PTPRC (112318902): receptor-type tyrosine-protein phosphatase C isoform X1 [K06478; EC 3.1.3.48]
SIGLEC1 (112303962): sialoadhesin [K06548]
SPN (112304851): leukosialin [K06477]
NECTIN3 (112320462): nectin-3 [K06592]
CLDN34 (112313306): claudin-34 [K06087]
CLDN11 (112304835): claudin-11 [K06087]
CLDN25 (112314173): putative claudin-25 [K06087]
CLDN17 (112304019): claudin-17 [K06087]
CLDN8 (112304029): claudin-8 [K06087]
CLDN23 (112306681): LOW QUALITY PROTEIN: claudin-23 [K06087]
CLDN20 (112297137): claudin-20 [K06087]
CLDN15 (112315055): claudin-15 [K06087]
CLDN18 (112309977): claudin-18 isoform X1 [K06087]
CLDN5 (112301928): claudin-5 [K06087]
CLDN7 (112308639): claudin-7 [K06087]
CLDN2 (112296885): claudin-2 [K06087]
CLDN3 (112314877): claudin-3 [K06087]
CLDN4 (112314881): claudin-4 [K06087]
CLDN10 (112312321): claudin-10 isoform X1 [K06087]
CLDN6 (112298480): claudin-6 [K06087]
CLDN9 (112298481): claudin-9 [K06087]
CLDN19 (112299540): claudin-19 [K06087]
CLDN16 (112300910): LOW QUALITY PROTEIN: claudin-16 [K06087]
CLDN1 (112300966): claudin-1 [K06087]
CLDN14 (112304110): claudin-14 [K06087]
CLDN22 (112306760): claudin-22 [K06087]
112306761: putative claudin-24 [K06087]
CLDN12 (112319875): claudin-12 [K06087]
OCLN (112321073): occludin isoform X1 [K06088]
F11R (112322961): junctional adhesion molecule A [K06089]
JAM2 (112304482): junctional adhesion molecule B [K06735]
JAM3 (112301929): junctional adhesion molecule C [K06785]
ESAM (112301890): endothelial cell-selective adhesion molecule [K06787]
CDH5 (112300671): cadherin-5 [K06533]
PECAM1 (112316264): platelet endothelial cell adhesion molecule isoform X1 [K06471]
CD99 (112313323): CD99 antigen isoform X1 [K06520]
CD99L2 (112296320): CD99 antigen-like protein 2 isoform X1 [K06520]
ITGAM (112304783): integrin alpha-M [K06461]
SELPLG (112310748): P-selectin glycoprotein ligand 1 [K06544]
SELP (112321423): LOW QUALITY PROTEIN: P-selectin [K06496]
ITGA4 (112305817): integrin alpha-4 [K06483]
ITGB1 (112317701): integrin beta-1 [K05719]
ITGA9 (112309728): integrin alpha-9 [K06585]
VCAM1 (112314077): vascular cell adhesion protein 1 [K06527]
ITGB7 (112318624): integrin beta-7 [K06590]
MADCAM1 (112312295): mucosal addressin cell adhesion molecule 1 [K06779]
SELL (112321343): L-selectin [K06495]
CD34 (112318439): hematopoietic progenitor cell antigen CD34 [K06474]
GLG1 (112300752): Golgi apparatus protein 1 [K06816]
SELE (112297088): E-selectin [K06494]
NECTIN1 (112312974): nectin-1 [K06081]
CDH2 (112322711): cadherin-2 [K06736]
NCAM1 (112314344): neural cell adhesion molecule 1 isoform X1 [K06491]
NCAM2 (112306731): neural cell adhesion molecule 2 isoform X1 [K06491]
L1CAM (112296327): neural cell adhesion molecule L1 isoform X1 [K06550]
CADM1 (112314332): cell adhesion molecule 1 isoform X1 [K06781]
NEGR1 (112309277): neuronal growth regulator 1 isoform X1 [K06775]
NTNG1 (112314040): netrin-G1 [K07522]
LRRC4C (112303364): leucine-rich repeat-containing protein 4C [K07523]
NTNG2 (112306551): netrin-G2 [K16359]
LRRC4 (112299730): leucine-rich repeat-containing protein 4 [K16351]
PTPRF (112314628): receptor-type tyrosine-protein phosphatase F isoform X1 [K05695; EC 3.1.3.48]
LRRC4B (112310098): leucine-rich repeat-containing protein 4B [K16360]
SDC1 (112297736): syndecan-1 isoform X1 [K06257]
SDC2 (112315472): syndecan-2 [K16336]
SDC3 (112299292): syndecan-3 [K16337]
SDC4 (112303758): syndecan-4 [K16338]
ITGAV (112305765): integrin alpha-V [K06487]
ITGB8 (112306853): integrin beta-8 [K06591]
ITGA8 (112320534): integrin alpha-8 isoform X1 [K06584]
NRXN1 (112297925): neurexin-1 isoform X1 [K07377]
NRXN3 (112311540): neurexin 3 isoform X1 [K07377]
NRXN2 (112317388): LOW QUALITY PROTEIN: neurexin-2-beta [K07377]
NLGN3 (112300045): neuroligin-3 isoform X1 [K07378]
NLGN2 (112308592): neuroligin-2 [K07378]
NLGN1 (112304942): neuroligin-1 isoform X1 [K07378]
NLGN4X (112313310): neuroligin-4, X-linked [K07378]
PTPRS (112312690): receptor-type tyrosine-protein phosphatase S [K06778; EC 3.1.3.48]
SLITRK1 (112310787): SLIT and NTRK-like protein 1 [K25832]
SLITRK2 (112298532): SLIT and NTRK-like protein 2 [K25833]
SLITRK4 (112300041): SLIT and NTRK-like protein 4 [K25835]
SLITRK5 (112310769): SLIT and NTRK-like protein 5 [K25836]
SLITRK6 (112312371): SLIT and NTRK-like protein 6 [K25837]
PTPRD (112302743): receptor-type tyrosine-protein phosphatase delta isoform X1 [K06777; EC 3.1.3.48]
SLITRK3 (112304757): SLIT and NTRK-like protein 3 [K25834]
CADM3 (112317651): cell adhesion molecule 3 isoform X1 [K06780]
NRCAM (112302888): neuronal cell adhesion molecule isoform X1 [K06756]
CNTN1 (112318451): contactin-1 isoform X1 [K06759]
PTPRM (112322734): receptor-type tyrosine-protein phosphatase mu isoform X1 [K05693; EC 3.1.3.48]
CNTN2 (112314909): contactin-2 [K06760]
NFASC (112314887): neurofascin isoform X1 [K06757]
CNTNAP1 (112298571): contactin-associated protein 1 [K07379]
CNTNAP2 (112308294): contactin-associated protein-like 2 [K07380]
MPZ (112297225): myelin protein P0 isoform X1 [K06770]
MAG (112320108): myelin-associated glycoprotein isoform X1 [K06771]
CDH1 (112300798): cadherin-1 [K05689]
VCAN (112307555): versican core protein isoform X1 [K06793]
ITGA6 (112305805): integrin alpha-6 isoform X1 [K06485]
CDH3 (112300634): cadherin-3 isoform X1 [K06796]
CDH4 (112303885): cadherin-4 [K06797]
CDH15 (112300570): cadherin-15 [K06809]
NEO1 (112301682): neogenin [K06766]

[Related pathways]
Adherens junction; Tight junction; Complement and coagulation cascades; T cell receptor signaling pathway; Leukocyte transendothelial migration
